Glyoxylate and dicarboxylate metabolism in Cryptosporidium parvum (strain Iowa II)
Subsystem of Path2Models BMID000000141179, a genome-scale metabolic model of Cryptosporidium parvum (strain Iowa II). It holds 6 reactions and 4 genes.
The model assigns no subsystems; reactions are grouped by the KEGG pathway of their KEGG reaction, so a group may be only a fragment of its pathway. Arrows are two-way because the pipeline did not curate directions.

reaction | equation | compartment | EC | gene rule | PMID
MNXR32767_i: L-Glutamate:ammonia ligase (ADP-forming) | H(+) + L-glutamine zwitterion + ADP + phosphate ⇌ NH4(+) + ATP + L-glutamate | intracellular | 6.3.1.2 | cgd6_4570 | -
MNXR2758_i: glycine synthase | glycine + (6S)-5,6,7,8-tetrahydrofolate + NAD(+) ⇌ NADH(2-) + CO(2) + NH4(+) + (6R)-5,10-methylenetetrahydrofolate | intracellular | 1.4.4.2, 1.8.1.4, 2.1.2.10 | MetaCyc_CGD2_4320_MONOMER | -
MNXR2619_i: 5,10-Methylenetetrahydrofolate:glycine hydroxymethyltransferase | (6R)-5,10-methylenetetrahydrofolate + H2O + glycine ⇌ L-serine + (6S)-5,6,7,8-tetrahydrofolate | intracellular | 2.1.2.1 | cgd8_2610 or MetaCyc_CGD8_2610_MONOMER | -
MNXR5465_i: L-Serine:glyoxylate aminotransferase | L-serine + glyoxylate ⇌ glycine + 3-hydroxypyruvate | intracellular | 2.6.1.45 | cgd8_2610 | -
MNXR2317_i: 10-Formyltetrahydrofolate amidohydrolase | H2O + 10-formyltetrahydrofolate(2-) ⇌ H(+) + formate + (6S)-5,6,7,8-tetrahydrofolate | intracellular | 3.5.1.10 | - | -
MNXR1045_i: hydrogen-peroxide:hydrogen-peroxide oxidoreductase | 2 H2O + dioxygen ⇌ 2 hydrogen peroxide | intracellular | 1.11.1.21, 1.11.1.6 | - | -

Genes: cgd6_4570, cgd8_2610, MetaCyc_CGD8_2610_MONOMER, MetaCyc_CGD2_4320_MONOMER